Organism: Drosophila grimshawi. Proteins placed by automatic annotation (unreviewed entries).

Sub-pathway: D-glyceraldehyde 3-phosphate and acetaldehyde from 2-deoxy-alpha-D-ribose 1-phosphate
Step 2 of 2: deoxyribose-phosphate aldolase (EC 4.1.2.4). Genes: Dgri\GH20704 (Dgri_GH20704, B4J711), Dgri\GH21204 (Dgri_GH21204, B4J744)
  2-deoxy-D-ribose 5-phosphate = D-glyceraldehyde 3-phosphate + acetaldehyde [RHEA:12821]

Pathway: 2-deoxy-D-ribose 1-phosphate degradation (carbohydrate degradation) in Drosophila grimshawi.
